Transport, extracellular in Bacteroides stercoris ERR2230124
Subsystem of AGORA2 Bacteroides stercoris ERR2230124, a genome-scale metabolic model of Bacteroides stercoris ERR2230124, version 2.01. It holds 3 reactions.

- cholesterol [extracellular space] ⇌ cholesterol [periplasm]. cholesterol diffusion extracellular to periplasm, no gene assigned.
- Orotate [extracellular space] ⇌ Orotate [periplasm]. Orotate diffusion extracellular to periplasm, no gene assigned.
- Pyridoxal 5-phosphate [extracellular space] ⇌ Pyridoxal 5-phosphate [periplasm]. Pyridoxal 5-phosphate diffusion extracellular to periplasm, no gene assigned.